Organism: Sphingobium boeckii. Proteins placed by automatic annotation (unreviewed entries).

Sub-pathway: chorismate from D-erythrose 4-phosphate and phosphoenolpyruvate
Step 2 of 7: 3-dehydroquinate synthase (EC 4.2.3.4). Genes: aroB (FHS49_002992, A0A7W9AK79)
  7-phospho-2-dehydro-3-deoxy-D-arabino-heptonate = 3-dehydroquinate + phosphate [RHEA:21968]
Step 3 of 7: 3-dehydroquinate dehydratase (EC 4.2.1.10). Genes: aroQ (FHS49_001611, A0A7W9AHD8)
  3-dehydroquinate = 3-dehydroshikimate + H2O [RHEA:21096]
Step 4 of 7: shikimate dehydrogenase (NADP(+)) (EC 1.1.1.25). Genes: aroE (FHS49_000078, A0A7W9AEJ9)
  shikimate + NADP(+) = 3-dehydroshikimate + NADPH + H(+) [RHEA:17737]
Step 5 of 7: shikimate kinase (EC 2.7.1.71). Genes: aroK (FHS49_002993, A0A7W9AJR5)
  shikimate + ATP = 3-phosphoshikimate + ADP + H(+) [RHEA:13121]
Step 6 of 7: 3-phosphoshikimate 1-carboxyvinyltransferase (EC 2.5.1.19). Genes: aroA (FHS49_001578, A0A7W9AH30)
  3-phosphoshikimate + phosphoenolpyruvate = 5-O-(1-carboxyvinyl)-3-phosphoshikimate + phosphate [RHEA:21256]
Step 7 of 7: chorismate synthase (EC 4.2.3.5). Genes: aroC (FHS49_000539, A0A7W9AF74)
  5-O-(1-carboxyvinyl)-3-phosphoshikimate = chorismate + phosphate [RHEA:21020]

Pathway: chorismate biosynthesis (metabolic intermediate biosynthesis) in Sphingobium boeckii.
